Glutathione metabolism in Citrobacter amalonaticus FDAARGOS 122
Subsystem of AGORA2 Citrobacter amalonaticus FDAARGOS 122, a genome-scale metabolic model of Citrobacter amalonaticus FDAARGOS 122, version 2.01. It holds 8 reactions and 13 genes.

1. (5-Glutamyl)-peptide:amino-acid 5-glutamyltransferase (5GLUP5T1), EC 2.3.2.2
   L-3-Cyanoalanine + L-glutamate + H+ <=> gamma-Glutamyl-beta-cyanoalanine + H2O  (cytosol)
   Genes: Citrobacter_amalonaticus_FDAARGOS_122__.RAST.CDS.2020

2. (5-Glutamyl)-peptide:amino-acid 5-glutamyltransferase (5GLUP5T2), EC 2.3.2.2
   L-3-Cyanoalanine + L-glutamate + 2 H+ => gamma-Glutamyl-3-aminopropiononitrile + CO2 + H2O  (cytosol)
   Genes: Citrobacter_amalonaticus_FDAARGOS_122__.RAST.CDS.2020

3. Alanyl Aminopeptidase (Cys-Gly) (AMPTASECG), EC 3.4.11.1, 3.4.11.2, 3.4.11.23, 3.4.13.-, 3.4.13.18
   L-cysteinylglycine + H2O => L-cysteine + Glycine  (cytosol)
   Genes: Citrobacter_amalonaticus_FDAARGOS_122__.RAST.CDS.2663 or (Citrobacter_amalonaticus_FDAARGOS_122__.RAST.CDS.498 or Citrobacter_amalonaticus_FDAARGOS_122__.RAST.CDS.1094) or Citrobacter_amalonaticus_FDAARGOS_122__.RAST.CDS.3427 or Citrobacter_amalonaticus_FDAARGOS_122__.RAST.CDS.2716 or Citrobacter_amalonaticus_FDAARGOS_122__.RAST.CDS.3319 or Citrobacter_amalonaticus_FDAARGOS_122__.RAST.CDS.527 or (Citrobacter_amalonaticus_FDAARGOS_122__.RAST.CDS.899 or Citrobacter_amalonaticus_FDAARGOS_122__.RAST.CDS.3319)

4. Gamma-Glutamylcysteine Synthetase (GLUCYS), EC 6.3.2.2
   ATP + L-cysteine + L-glutamate => ADP + gamma-L-Glutamyl-L-cysteine + H+ + phosphate  (cytosol)
   Genes: Citrobacter_amalonaticus_FDAARGOS_122__.RAST.CDS.672

5. Glutathione Synthetase (GTHS), EC 6.3.2.3
   ATP + gamma-L-Glutamyl-L-cysteine + Glycine => ADP + Reduced glutathione + H+ + phosphate  (cytosol)
   Genes: Citrobacter_amalonaticus_FDAARGOS_122__.RAST.CDS.2459

6. Glutathione Peroxidase (GTHP), EC 1.11.1.9
   2 Reduced glutathione + Hydrogen peroxide => Oxidized glutathione + 2 H2O  (cytosol)
   Genes: Citrobacter_amalonaticus_FDAARGOS_122__.RAST.CDS.3835

7. glutathione disulfide reductase (GTHRD), EC 1.8.1.7
   2 Reduced glutathione + NADP+ <=> Oxidized glutathione + H+ + NADPH  (cytosol)
   Genes: Citrobacter_amalonaticus_FDAARGOS_122__.RAST.CDS.1949

8. Gamma-glutamyltransferase (GGTA), EC 2.3.2.2
   L-cysteinylglycine + L-glutamate => Reduced glutathione + H2O  (cytosol)
   Genes: Citrobacter_amalonaticus_FDAARGOS_122__.RAST.CDS.2020